CTP biosynthesis via salvage pathway in Erythranthe guttata

Class: Pyrimidine metabolism. Proteins placed by automatic annotation (unreviewed entries).

Sub-pathway: CTP from cytidine
Step 1 of 3: uridine/cytidine kinase (EC 2.7.1.48). Genes: MIMGU_mgv1a005825mg (A0A022QIW2), MIMGU_mgv1a022696mg (A0A022RWE5)
  uridine + ATP = UMP + ADP + H(+) [RHEA:16825]
  cytidine + ATP = CMP + ADP + H(+) [RHEA:24674]
Step 1 of 3: uridine/cytidine kinase (EC 2.7.1.48). Genes: MIMGU_mgv1a005489mg (A0A022S0F1)
  cytidine + ATP = CMP + ADP + H(+) [RHEA:24674]
  uridine + ATP = UMP + ADP + H(+) [RHEA:16825]
